L-proline degradation into L-glutamate in Furculomyces boomerangus

Class: Amino-acid degradation. Proteins placed by automatic annotation (unreviewed entries).

Sub-pathway: L-glutamate from L-proline
Step 2 of 2: L-glutamate gamma-semialdehyde dehydrogenase (EC 1.2.1.88). Genes: BB559_000017 (A0A2T9Z4Q3)
  L-glutamate 5-semialdehyde + NAD(+) + H2O = L-glutamate + NADH + 2 H(+) [RHEA:30235]
